A KEGG organism pathway
Organism: Methanococcoides methylutens (Prokaryotes > Archaea > Methanobacteriota > Methanococcoides)
The steps and any description are KEGG's general ones. This genome's genes are matched to them by orthology.

## Genes
  MCMEM_1922: exosome complex RNA-binding protein Csl4 [K07573]
  MCMEM_0762: putative exosome complex RNA-binding protein 1 [K03679]
  MCMEM_0764: putative exosome complex exonuclease 2 [K12589]
  MCMEM_0763: Ribonuclease PH [K11600]
  MCMEM_2168: Enolase [K01689; EC 4.2.1.11]
  MCMEM_0816: ATP-dependent RNA helicase RhlE [K11927; EC 5.6.2.7]
  MCMEM_0173: Cold-shock DEAD-box protein A [K05592; EC 5.6.2.7]
  MCMEM_0642: ATP-dependent DNA helicase RecQ [K03654; EC 5.6.2.4]
  MCMEM_0544: Putative Zn-dependent hydrolase in polyisoprenoid biosynthetic cluster [K12574; EC 3.1.-.-]
  MCMEM_1759: Chaperone protein DnaK [K04043]

Name of this pathway: RNA degradation - Methanococcoides methylutens
KEGG pathway mmet03018
Class: Genetic Information Processing > Folding, sorting and degradation
